Organism: Trebonia kvetii. Proteins placed by automatic annotation (unreviewed entries).

Member: phenylacetate--CoA ligase (EC 6.2.1.30). Genes: paaF (EAS64_05370, A0A6P2C718)
  2-phenylacetate + ATP + CoA = phenylacetyl-CoA + AMP + diphosphate [RHEA:20956]

Pathway: phenylacetate degradation (aromatic compound metabolism) in Trebonia kvetii.
